2763662.3 (emmamglass/ProbioticsAndWomensHealth): Cysteine and methionine metabolism
Organism: Yeguia hominis
17 reactions and 28 genes.
The model file names no subsystems; reactions are grouped by the subsystem or pathway that their identifiers have in BiGG, VMH, KEGG or MetaCyc, so a group may be only a fragment of its pathway.
The model names genes by KEGG entries, such as mdv:C5Q96_00430. These are probably homologs, not this organism's own genes.

1. 2-keto-4-methylthiobutyrate transamination, EC 2.6.1.5, 2.6.1.57
   4-methylthio 2-oxobutyrate + L-Glutamate <=> L-Methionine + 2-Oxoglutarate  (cytosol)
   Genes: mdv:C5Q96_00430

2. 5-Methyltetrahydrofolate:L-homocysteine S-methyltransferase, EC 2.1.1.13
   Homocysteine + 5-Methyltetrahydrofolate <=> L-Methionine + Tetrahydrofolate  (cytosol)
   Genes: pbp:STSP1_00247 or hor:Hore_15360

3. Methionine Adenosyltransferase, EC 2.5.1.6
   H2O + ATP + L-Methionine => Phosphate + PPi + S-Adenosyl-L-methionine + H+  (cytosol)
   Genes: rbp:B6259_02420

4. DNA (cytosine-5-)-methyltransferase, EC 2.1.1.37
   S-Adenosyl-L-methionine + DNA cytosine <=> S-Adenosyl-homocysteine + DNA 5-methylcytosine + H+  (cytosol)
   Genes: anr:Ana3638_05625 or obj:EIO64_04665 or rch:RUM_11950 or ral:Rumal_2514 or amij:EQM06_00700 or aarg:Aargi30884_20100 or dsw:QR90_05065 or fpla:A4U99_02595 or blau:DQQ01_14690

5. S-Adenosyl-L-homocysteine homocysteinylribohydrolase, EC 3.2.2.9
   H2O + S-Adenosyl-homocysteine <=> S-Ribosylhomocysteine + Adenine  (cytosol)
   Genes: capr:EQM14_12825

6. 5'-methylthioadenosine nucleosidase, EC 3.2.2.16, 3.2.2.9
   5-Methylthioadenosine + H2O <=> 5-Methylthio-D-ribose + Adenine  (cytosol)
   Genes: capr:EQM14_12825

7. S-(5-deoxy-D-ribos-5-yl)-L-homocysteine homocysteine-lyase[(4S)-4,5-dihydroxypentan-2,3-dione-forming], EC 4.4.1.21
   S-Ribosylhomocysteine => N-(3-Oxododecanoyl)homoserine lactone + Homocysteine  (cytosol)
   Genes: capr:EQM14_07795

8. Serine Acetyltransferase, EC 2.3.1.30
   L-Serine + Acetyl-CoA <=> O-Acetyl-L-serine + CoA  (cytosol)
   Genes: bsym:CIT39_05030 or capr:EQM14_14470

9. Cysteine Synthase, EC 2.5.1.47, 2.5.1.65
   H2S + O-Acetyl-L-serine => Acetate + L-Cysteine  (cytosol)
   Genes: fpra:CG447_06020 or cmiu:B1H56_02410

10. O-Acetyl-L-Homoserine Succinate-Lyase (Adding Cysteine), EC 2.5.1.48
   L-Cysteine + O-Acetyl-L-homoserine => Acetate + H+ + Cystathionine  (cytosol)
   Genes: hhd:HBHAL_4915

11. O-Succinylhomoserine (Thiol)-Lyase, EC 2.5.1.48, 4.2.99.9
   L-Cysteine + O-Succinyl-L-homoserine => (2R)-2-azaniumyl-4-{[(2R)-2-azaniumyl-2-carboxylatoethyl]sulfanyl}butanoate + Succinate + H+  (cytosol)
   Genes: hhd:HBHAL_4915

12. Homoserine O-Succinyltransferase, EC 2.3.1.46
   Succinyl-CoA + L-Homoserine => O-Succinyl-L-homoserine + CoA  (cytosol)
   Genes: capr:EQM14_10320 or meye:TL18_05865

13. METBALT-RXN, EC 2.5.1.48, 4.3.1.-
   H2O + O-Succinyl-L-homoserine => NH3 + Succinate + H+ + 2-Oxobutyrate  (cytosol)
   Genes: hhd:HBHAL_4915

14. Acetyl-CoA:L-homoserine O-acetyltransferase, EC 2.3.1.31
   Acetyl-CoA + L-Homoserine => O-Acetyl-L-homoserine + CoA  (cytosol)
   Genes: capr:EQM14_10320 or meye:TL18_05865

15. O-Acetyl-L-Homoserine:Hydrogen Sulfide S-(3-Amino-3-Carboxypropyl)Transferase, EC 2.5.1.49, 4.2.99.10
   H2S + O-Acetyl-L-homoserine => Acetate + Homocysteine  (cytosol)
   Genes: capr:EQM14_08040 or rch:RUM_07500

16. (R)-2-hydroxyacid:NAD+ oxidoreductase, EC 1.1.1.272, 1.1.1.337
   (2R)-3-Sulfolactate + NAD <=> 3-Sulfopyruvate + NADH + H+  (cytosol)
   Genes: csh:Closa_3084

17. 3-Mercaptolactate:NAD+ oxidoreductase, EC 1.1.1.27
   3-Mercaptolactate + NAD <=> Mercaptopyruvate + NADH + H+  (cytosol)
   Genes: tbe:Trebr_2038 or rch:RUM_10940 or csh:Closa_1306

Genes: mdv:C5Q96_00430, anr:Ana3638_05625, obj:EIO64_04665, rch:RUM_11950, ral:Rumal_2514, amij:EQM06_00700, aarg:Aargi30884_20100, dsw:QR90_05065, fpla:A4U99_02595, blau:DQQ01_14690, bsym:CIT39_05030, capr:EQM14_14470, capr:EQM14_10320, meye:TL18_05865, pbp:STSP1_00247, hor:Hore_15360, capr:EQM14_08040, rch:RUM_07500, capr:EQM14_07795, csh:Closa_3084, tbe:Trebr_2038, rch:RUM_10940, csh:Closa_1306, rbp:B6259_02420, hhd:HBHAL_4915, fpra:CG447_06020, cmiu:B1H56_02410, capr:EQM14_12825